Nitrate reduction (assimilation) in Hydrocarboniclastica marina

Class: Nitrogen metabolism. Proteins placed by automatic annotation (unreviewed entries).

Other members. Genes: soil367_00640 (A0A4V1D8B2)
